EMBL GEMs Bacillus ginsengihumi J57: Amino acids and related molecules
Organism: Bacillus ginsengihumi J57
23 reactions and 19 genes.
The model file names no subsystems; reactions are grouped by the subsystem or pathway that their identifiers have in BiGG, VMH, KEGG or MetaCyc, so a group may be only a fragment of its pathway.

1. Acetylornithine deacetylase, EC 3.5.1.14, 3.5.1.16
   N2-Acetyl-L-ornithine + H2O → Acetate + L Ornithine  (cytosol)
   Genes: WP_025727592.1

2. N6 acetyl LL 2 6 diaminoheptanedioate amidohydrolase
   H2O + N6 Acetyl LL 2 6 diaminopimelate ⇌ LL-2,6-Diaminoheptanedioate + Acetate  (cytosol)
   Genes: G4D61_RS01845 [WP_025730191_1]

3. Ornithine carbamoyltransferase, EC 2.1.3.3
   Carbamoyl phosphate + L Ornithine ⇌ L-Citrulline + H+ + Phosphate  (cytosol)
   Genes: argF [WP_025729182_1]

4. Ornithine transaminase, EC 2.6.1.13
   2-Oxoglutarate + L Ornithine → L-Glutamate + L-Glutamate 5-semialdehyde  (cytosol)
   Genes: G4D61_RS12860 [WP_025727048_1]

5. Acetyl L L diaminopimelate aminotransferase
   L-Glutamate + N Acetyl L 2 amino 6 oxopimelate → 2-Oxoglutarate + N6 Acetyl LL 2 6 diaminopimelate  (cytosol)
   Genes: G4D61_RS01905 [WP_025731533_1]

6. Histidinol phosphate transaminase, EC 2.6.1.9
   L-Glutamate + 3-(Imidazol-4-yl)-2-oxopropyl phosphate → 2-Oxoglutarate + H+ + L-Histidinol phosphate  (cytosol)
   Genes: hisC [WP_025729105_1]

7. Ornithine transacetylase, EC 2.3.1.35
   N2-Acetyl-L-ornithine + L-Glutamate ⇌ N-Acetyl-L-glutamate + L Ornithine  (cytosol)
   Genes: argJ [WP_025729193_1]

8. Tetrahydrodipicolinate acetyltransferase, EC 2.3.1.-, 2.3.1.89
   Acetyl-CoA + H2O + 2,3,4,5-Tetrahydrodipicolinate → CoA + N Acetyl L 2 amino 6 oxopimelate  (cytosol)
   Genes: dapD [WP_025730193_1]

9. Arginase, EC 3.5.3.1
   L-Arginine + H2O → Urea + L Ornithine  (cytosol)
   Genes: WP_025731613.1

10. Dihydroxy acid dehydratase  2 3 dihydroxy 3 methylpentanoate
   (R)-2,3-Dihydroxy-3-methylpentanoate → H2O + R 2 Oxo 3 methylpentanoate  (cytosol)
   Genes: WP_025728075.1

11. Isoleucine dehydrogenase, EC 1.4.1.20, 1.4.1.9
   H2O + L-Isoleucine + NAD+ ⇌ H+ + NADH + Ammonium + R 2 Oxo 3 methylpentanoate  (cytosol)

12. 3 hydroxyisobutyrate dehydrogenase
   NAD+ + 3-Hydroxy-2-methylpropanoate → H+ + NADH + 2R 2 Methyl 3 oxopropanoate  (cytosol)
   Genes: G4D61_RS16785 [WP_025726906_1]

13. Imidazole glycerol 3 phosphate synthase, EC 2.4.2.-, 4.1.3.-, 4.3.2.
   L-Glutamine + 5-[(5-phospho-1-deoxyribulos-1-ylamino)methylideneamino]-1-(5-phosphoribosyl)imidazole-4-carboxamide → 5-Amino-1-(5-Phospho-D-ribosyl)imidazole-4-carboxamide + D-erythro-1-(Imidazol-4-yl)glycerol 3-phosphate + L-Glutamate + 2 H+  (cytosol)
   Genes: WP_025729398.1

14. Imidazoleglycerol phosphate dehydratase, EC 4.2.1.19
   D-erythro-1-(Imidazol-4-yl)glycerol 3-phosphate + H+ → H2O + 3-(Imidazol-4-yl)-2-oxopropyl phosphate  (cytosol)
   Genes: hisB [WP_025729391_1]

15. Methylmalonate semialdehyde dehydrogenase  acylating
   CoA + NAD+ + S Methylmalonate semialdehyde → CO2 + NADH + Propanoyl-CoA  (cytosol)
   Genes: iolA [WP_025727292_1]

16. Phosphoribosyl AMP cyclohydrolase, EC 3.5.4.19
   H+ + H2O + 1-(5-Phosphoribosyl)-AMP → 1-(5-Phosphoribosyl)-5-[(5-phosphoribosylamino)methylideneamino]imidazole-4-carboxamide  (cytosol)
   Genes: hisIE [WP_025729400_1]

17. Sulfinoalanine decarboxylase, EC 4.1.1.15, 4.1.1.29
   L-Cysteate → CO2 + Taurine  (cytosol)

18. O succinylhomoserine lyase  methanethiol, EC 4.2.99.9
   O-Succinyl-L-homoserine + Methanethiol → H+ + L-Methionine + Succinate  (cytosol)
   Genes: WP_025727319.1

19. L methionine R oxide  H2O2
   Hydrogen peroxide + L-Methionine → H2O + L methionine R oxide  (cytosol)
   Genes: msrB [WP_025728286_1]

20. L methionine R oxide reductase  trdrd
   Reduced thioredoxin + L methionine R oxide → H2O + L-Methionine + Oxidized thioredoxin  (cytosol)
   Genes: msrB [WP_025728286_1]

21. L methionine S oxide reductase  H2O2
   Hydrogen peroxide + L-Methionine → H2O + L Methionine S oxide  (cytosol)
   Genes: msrA [WP_025731294_1]

22. L methionine S oxide reductase  trdrd, EC 1.8.4.13, 1.8.4.14
   Reduced thioredoxin + L Methionine S oxide → H2O + L-Methionine + Oxidized thioredoxin  (cytosol)
   Genes: msrA [WP_025731294_1]

23. Tryptophanase  L cysteine, EC 4.4.1.1, 4.4.1.28, 4.4.1.8
   L-Cysteine + H2O → H+ + Hydrogen sulfide + Ammonium + Pyruvate  (cytosol)
   Genes: WP_025730260.1

Genes: WP_025727592.1, G4D61_RS01845, dapD, G4D61_RS01905, WP_025731613.1, WP_025728075.1, G4D61_RS16785, hisC, WP_025729398.1, hisB, msrB, msrA, iolA, argF, G4D61_RS12860, argJ, hisIE, WP_025727319.1, WP_025730260.1